Aradu.76EJ2 targets
Arachis duranensis, PlantRegMap

Method: promoter scan with the factor's binding motif, no further support

Genes with the motif in their promoter (245):
Aradu.BL8NF Aradu.MM4KN Aradu.EIA1E Aradu.Z8JLA Aradu.V27CG Aradu.B2VW6 Aradu.73L3W Aradu.D2XUT Aradu.A20CQ Aradu.Y710Z Aradu.EQ095 Aradu.5RG0K Aradu.24V9G Aradu.PKZ0C Aradu.XQ4DR Aradu.14GMX Aradu.G0YXP Aradu.NI2TC Aradu.QJG3H Aradu.U5EYY Aradu.W2MG5 Aradu.V4CDP Aradu.HZK8F Aradu.54D5L Aradu.GJG4Z
Aradu.H4JTY Aradu.49RUG Aradu.LT2J2 Aradu.6J2GA Aradu.NU2AP Aradu.I74C2 Aradu.N105S Aradu.TJ0NV Aradu.NE65Q Aradu.TB70V Aradu.JN2QJ Aradu.SUS70 Aradu.H23BN Aradu.SCR9A Aradu.C7X3Q Aradu.34ACD Aradu.5ZW8L Aradu.UFC3R Aradu.J6ZTL Aradu.1K4IQ Aradu.L3X7G Aradu.YVL4Q Aradu.16UB8 Aradu.Y9XM9 Aradu.L7I1A
Aradu.M69JC Aradu.3V0DC Aradu.PT4TC Aradu.G3X8M Aradu.8I424 Aradu.4TY89 Aradu.72IU2 Aradu.G8T9X Aradu.CFQ9F Aradu.LA9U1 Aradu.00IK1 Aradu.CZ1I1 Aradu.L8FLE Aradu.H0LHR Aradu.PB98S Aradu.W1CU1 Aradu.RZF1I Aradu.TF9W7 Aradu.7E69U Aradu.C5VV7 Aradu.TI0J6 Aradu.5I66S Aradu.DYR9H Aradu.ALS0S Aradu.A2J7X
Aradu.XXK78 Aradu.YUA91 Aradu.LVX09 Aradu.KG5NZ Aradu.ZC7YH Aradu.N09A5 Aradu.UH80N Aradu.02I1H Aradu.U1I3J Aradu.XBR45 Aradu.DF5FL Aradu.Z0GNU Aradu.W8M2C Aradu.W9CPB Aradu.S6YLK Aradu.VK72F Aradu.GN7W2 Aradu.HK8F2 Aradu.H9GW9 Aradu.83NKD Aradu.C2F9N Aradu.6WI58 Aradu.1AY41 Aradu.NC5RM Aradu.Q111W
Aradu.06GIQ Aradu.K1Z44 Aradu.79H33 Aradu.D9QEL Aradu.PKG5F Aradu.784H3 Aradu.Y8ZI5 Aradu.456DR Aradu.L1QZC Aradu.IY915 Aradu.Y5PC3 Aradu.8DN5K Aradu.F9879 Aradu.JN5T7 Aradu.GX25B Aradu.1IL0U Aradu.9I2P6 Aradu.PS2J1 Aradu.CP7HK Aradu.5M2IF Aradu.E8C62 Aradu.Y3CYY Aradu.6A38G Aradu.8007J Aradu.5KB1N
Aradu.DZ823 Aradu.EL6GV Aradu.V54WN Aradu.1TL24 Aradu.6G4DC Aradu.KC1QX Aradu.CL87R Aradu.48UVV Aradu.Y1DPW Aradu.QVJ1Y Aradu.H32L1 Aradu.A564C Aradu.6L4QF Aradu.QXA3H Aradu.Q011E Aradu.1ET1N Aradu.K29JI Aradu.N9M3B Aradu.3Q3JC Aradu.K3JP3 Aradu.Y23WY Aradu.76EJ2 Aradu.1L0CE Aradu.58C5A Aradu.UA6N2
Aradu.9H1HU Aradu.YV5Z0 Aradu.4V7WC Aradu.U0HR0 Aradu.K11AV Aradu.1E8YL Aradu.SP65L Aradu.GWI8T Aradu.30LB3 Aradu.WX9EY Aradu.64GLS Aradu.A0BQI Aradu.A3NA9 Aradu.G7UBX Aradu.53IP4 Aradu.5KK7K Aradu.7X3WY Aradu.4R161 Aradu.DT3LR Aradu.S37LQ Aradu.RQ9T9 Aradu.AS0YA Aradu.F3U3G Aradu.QL7PN Aradu.IEW5N
Aradu.04GA0 Aradu.D6BJZ Aradu.64P0A Aradu.IW3LQ Aradu.1DI02 Aradu.YNH8J Aradu.KTG25 Aradu.J2107 Aradu.D0263 Aradu.69820 Aradu.M20VL Aradu.1I82D Aradu.C0WZQ Aradu.RN6Q1 Aradu.JM1K2 Aradu.QEN72 Aradu.MUM48 Aradu.L2PP0 Aradu.W1RLW Aradu.6L43N Aradu.39VY3 Aradu.H92J1 Aradu.PL7IJ Aradu.P7LT4 Aradu.AB0SU
Aradu.UNE34 Aradu.QA0D1 Aradu.E0AZS Aradu.VG5D2 Aradu.FA9XN Aradu.AM9Z8 Aradu.65IXB Aradu.LT0PW Aradu.X98SB Aradu.HQ4AU Aradu.WGV3K Aradu.0W76I Aradu.4T75C Aradu.CAI0E Aradu.Q7BMX Aradu.4NV5K Aradu.331KQ Aradu.B2V75 Aradu.YIG8H Aradu.I7YFB Aradu.M00NI Aradu.FKX4P Aradu.L5AF4 Aradu.A6KUY Aradu.P6X1S
Aradu.B1172 Aradu.0QC7R Aradu.GW6SP Aradu.5Y12L Aradu.F9KJM Aradu.F9361 Aradu.D8YGQ Aradu.L5N5V Aradu.3CG2G Aradu.9A372 Aradu.B47VE Aradu.0P9WS Aradu.JD2JG Aradu.PKD6Q Aradu.I4451 Aradu.06TG1 Aradu.6FA26 Aradu.W7K6X Aradu.SP4V4 Aradu.3HF0R
